L-leucine biosynthesis in Mycolicibacterium sarraceniae

Class: Amino-acid biosynthesis. Proteins placed by automatic annotation (unreviewed entries).

Sub-pathway: L-leucine from 3-methyl-2-oxobutanoate
Step 1 of 4: 2-isopropylmalate synthase (EC 2.3.3.13). Genes: leuA (MSAR_12440, A0A7I7SMW5)
  3-methyl-2-oxobutanoate + acetyl-CoA + H2O = (2S)-2-isopropylmalate + CoA + H(+) [RHEA:21524]
Step 2 of 4: 3-isopropylmalate dehydratase (EC 4.2.1.33). Genes: leuD (MSAR_48640, A0A7I7SY45), leuC (MSAR_48650, A0A7I7SZV1)
  (2R,3S)-3-isopropylmalate = (2S)-2-isopropylmalate [RHEA:32287]
Step 3 of 4: 3-isopropylmalate dehydrogenase (EC 1.1.1.85). Genes: leuB (MSAR_48730, A0A7I7SXJ2)
  (2R,3S)-3-isopropylmalate + NAD(+) = 4-methyl-2-oxopentanoate + CO2 + NADH [RHEA:32271]
Step 4 of 4: branched-chain-amino-acid transaminase (EC 2.6.1.42). Genes: ilvE (MSAR_35730, A0A7I7STV1)
  L-valine + 2-oxoglutarate = 3-methyl-2-oxobutanoate + L-glutamate [RHEA:24813]
  L-isoleucine + 2-oxoglutarate = (S)-3-methyl-2-oxopentanoate + L-glutamate [RHEA:24801]
  L-leucine + 2-oxoglutarate = 4-methyl-2-oxopentanoate + L-glutamate [RHEA:18321]
